KBase model GCF_001262075.1: Transport, extracellular
Organism: Ottowia sp. oral taxon 894
4 reactions and 3 genes.
The model file names no subsystems; reactions are grouped by the subsystem or pathway that their identifiers have in BiGG, VMH, KEGG or MetaCyc, so a group may be only a fragment of its pathway.

1. Na+/Proline-L symporter
   L-Proline [extracellular space] + Na+ [extracellular space] ⇌ L-Proline [cytosol] + Na+ [cytosol]
   Genes: ADJ79_RS08795

2. L-lactate reversible transport via proton symport
   H+ [extracellular space] + L-Lactate [extracellular space] ⇌ H+ [cytosol] + L-Lactate [cytosol]
   Genes: ADJ79_RS07705

3. L-lysine reversible transport via proton symport
   L-Lysine [extracellular space] + H+ [extracellular space] ⇌ L-Lysine [cytosol] + H+ [cytosol]
   Genes: ADJ79_RS09400

4. calcium transport in/out via proton antiporter, EC 2.A.19.-.-
   Ca2+ [extracellular space] + H+ [cytosol] → Ca2+ [cytosol] + H+ [extracellular space]

Genes: ADJ79_RS08795, ADJ79_RS07705, ADJ79_RS09400